Organism: Lolium perenne
Source: MapMan bin assignment (PLAZA 5.0)

Galactinol synthase (6):
V3.Lp_chr2_0G14710, V3.Lp_chr2_0G14714, V3.Lp_chr2_0G2476, V3.Lp_chr3_0G6124, V3.Lp_chr3_0G6152, V3.Lp_chr4_0G21688

Raffinose synthase (2):
V3.Lp_chr3_0G2000, V3.Lp_chr1_0G19714

Stachyose synthase (2):
V3.Lp_chr1_0G19680, V3.Lp_chr1_0G19714

Raffinose alpha-galactosidase (1):
V3.Lp_chr1_0G6278

Galactinol-sucrose galactosyltransferase (2):
V3.Lp_chr7_0.1G1372, V3.Lp_chr7_0.1G3428

MapMan bin: Carbohydrate metabolism > oligosaccharide metabolism
Identifier: 3.4
Parent bin: Carbohydrate metabolism
Child terms with annotated genes: Carbohydrate metabolism > oligosaccharide metabolism > galactinol synthase (6); Carbohydrate metabolism > oligosaccharide metabolism > raffinose synthase (2); Carbohydrate metabolism > oligosaccharide metabolism > stachyose synthase (2); Carbohydrate metabolism > oligosaccharide metabolism > raffinose alpha-galactosidase (1); Carbohydrate metabolism > oligosaccharide metabolism > galactinol-sucrose galactosyltransferase (2)
